# RNA processing > RNA 3'-end processing > mRNA polyadenylation > Cleavage Stimulatory Factor (CstF) complex > component CstF50

Organism: Vaccinium macrocarpon
Source: MapMan bin assignment (PLAZA 5.0)

Genes assigned to this bin (3):
- vmacro16181
- vmacro17626
- vmacro17627

Identifier: 16.3.1.3.3
Parent bin: RNA processing > RNA 3'-end processing > mRNA polyadenylation > Cleavage Stimulatory Factor (CstF) complex
